Pathway: Mucin type O-glycan biosynthesis - Cebus imitator (Panamanian white-faced capuchin)
KEGG pathway cimi00512
Organism: Cebus imitator (Panamanian white-faced capuchin) (Eukaryotes > Animals > Mammals > Primates)
Derived from the reference map by orthology, which does not show that the pathway is active here.
Class: Metabolism > Glycan biosynthesis and metabolism

O-glycan biosynthesis, mucin type core (module M00056, complete in this genome)
(1) [Protein]-L-serine + UDP-N-acetyl-D-galactosamine => Tn antigen. UDP-N-acetyl-D-galactosamine + [Protein]-L-serine <=> UDP + Tn antigen (R05907, EC 2.4.1.41). Catalysed by polypeptide N-acetylgalactosaminyltransferase: 108281353, GALNTL6 (108282528), GALNT7 (108282530), 108284358, GALNT14 (108284960), 108290010, GALNT1 (108291196), 108292182, GALNT9 (108292634), 108297313, 108297329, GALNT15 (108299915), GALNT13 (108300421), GALNT18 (108302224), GALNT2 (108302777), GALNT12 (108303882), GALNT10 (108312567), GALNT17 (108314424), GALNT6 (108316136), GALNT5 (108317033), GALNT3 (108317663).
(2) Tn antigen => Thomsen-Friedenreich antigen. UDP-D-galactose + Tn antigen <=> UDP + Thomsen-Friedenreich antigen (R05908, EC 2.4.1.122). Catalysed by glycoprotein-N-acetylgalactosamine 3-beta-galactosyltransferase: C1GALT1 (108301869); C1GALT1-specific chaperone 1: C1GALT1C1 (108294449), C1GALT1C1L (108315498).
(3) Thomsen-Friedenreich antigen => (Gal)1 (GalNAc)1 (GlcNAc)1 (Ser/Thr)1. UDP-N-acetyl-D-glucosamine + Thomsen-Friedenreich antigen <=> UDP + G00025 (R05912, EC 2.4.1.102). Catalysed by beta-1,3-galactosyl-O-glycosyl-glycoprotein beta-1,6-N-acetylglucosaminyltransferase: GCNT1 (108314348); N-acetylglucosaminyltransferase 3, mucin type: GCNT3 (108306832); beta-1,6-N-acetylglucosaminyltransferase 4: GCNT4 (108303721).
(4) From the product of step 1: Tn antigen => (GalNAc)1 (GlcNAc)1 (Ser/Thr)1. UDP-N-acetyl-D-glucosamine + Tn antigen <=> UDP + G00028 (R05909, EC 2.4.1.147). Catalysed by acetylgalactosaminyl-O-glycosyl-glycoprotein beta-1,3-N-acetylglucosaminyltransferase: B3GNT6 (108307621).
(5) (GalNAc)1 (GlcNAc)1 (Ser/Thr)1 => (GalNAc)1 (GlcNAc)2 (Ser/Thr)1. UDP-N-acetyl-D-glucosamine + G00028 <=> UDP + G00029 (R05915, EC 2.4.1.148). Catalysed by N-acetylglucosaminyltransferase 3, mucin type: GCNT3.
(6) From the product of step 1: Tn antigen => (GalNAc)1 (GlcNAc)1 (Ser/Thr)1. UDP-N-acetyl-D-glucosamine + Tn antigen <=> UDP + G00031 (R05910, EC 2.4.1.102). Catalysed by beta-1,3-galactosyl-O-glycosyl-glycoprotein beta-1,6-N-acetylglucosaminyltransferase: GCNT1.

Further reactions
- Tn antigen => Sialyl-Tn antigen. CMP-N-acetylneuraminate + Tn antigen <=> CMP + Sialyl-Tn antigen (R05911, EC 2.4.3.3). Catalysed by alpha-N-acetylgalactosaminide alpha-2,6-sialyltransferase (sialyltransferase 7A): ST6GALNAC1 (108309475).
- Thomsen-Friedenreich antigen => Sialyl T antigen. CMP-N-acetylneuraminate + Thomsen-Friedenreich antigen <=> CMP + Sialyl T antigen (R05913, EC 2.4.3.4). Catalysed by beta-galactoside alpha-2,3-sialyltransferase (sialyltransferase 4A): ST3GAL1 (108283561); beta-galactoside alpha-2,3-sialyltransferase (sialyltransferase 4B): ST3GAL2 (108294382).
- Sialyl T antigen => (Gal)1 (GalNAc)1 (Neu5Ac)2 (Ser/Thr)1. CMP-N-acetylneuraminate + Sialyl T antigen <=> CMP + G00027 (R05914, EC 2.4.3.3, 2.4.3.7). Catalysed by N-acetylgalactosaminide alpha-2,6-sialyltransferase (sialyltransferase 7C): ST6GALNAC3 (108306511); N-acetylgalactosaminide alpha-2,6-sialyltransferase (sialyltransferase 7D): ST6GALNAC4 (108318187); alpha-N-acetylgalactosaminide alpha-2,6-sialyltransferase (sialyltransferase 7A): ST6GALNAC1; alpha-N-acetylgalactosaminide alpha-2,6-sialyltransferase (sialyltransferase 7B): ST6GALNAC2 (108309469).
- Thomsen-Friedenreich antigen => (Gal)1 (GalNAc)1 (Neu5Ac)1 (Ser/Thr)1. CMP-N-acetylneuraminate + Thomsen-Friedenreich antigen <=> CMP + G10794 (R12704, EC 2.4.3.3). Catalysed by alpha-N-acetylgalactosaminide alpha-2,6-sialyltransferase (sialyltransferase 7A): ST6GALNAC1; alpha-N-acetylgalactosaminide alpha-2,6-sialyltransferase (sialyltransferase 7B): ST6GALNAC2.
- Thomsen-Friedenreich antigen => (Gal)1 (GalNAc)1 (GlcNAc)1 (Ser/Thr)1. UDP-N-acetyl-D-glucosamine + Thomsen-Friedenreich antigen <=> UDP + G13153 (R12705). Catalysed by beta-1,3-N-acetylglucosaminyltransferase 3: B3GNT3 (108284529).
- (GalNAc)1 (GlcNAc)1 (Ser/Thr)1 => (Gal)1 (GalNAc)1 (GlcNAc)1 (Ser/Thr)1. UDP-D-galactose + G00031 <=> UDP + G00032 (R07628, EC 2.4.1.-). Catalysed by beta-1,4-galactosyltransferase 5: B4GALT5 (108305339).

Modules complete in this genome
- O-glycan biosynthesis, mucin type core (M00056)
